# Cell cycle organisation > cell cycle control > cyclin-dependent regulation > cyclin-dependent protein kinase complex > catalytic component CDKF

Organism: Erigeron canadensis
Source: MapMan bin assignment (PLAZA 5.0)

Genes assigned to this bin (1):
- ECA240G2238

Identifier: 13.1.1.2.6
Parent bin: Cell cycle organisation > cell cycle control > cyclin-dependent regulation > cyclin-dependent protein kinase complex
